# Cell cycle organisation > organellar DNA replication > single-stranded DNA (ssDNA) maintenance > ssDNA-binding protein (SSB)

Organism: Triticum turgidum
Source: MapMan bin assignment (PLAZA 5.0)

Genes assigned to this bin (6):
TRITD1Av1G192100, TRITD1Bv1G182450, TRITD3Av1G155340, TRITD3Av1G197390, TRITD3Bv1G135480, TRITD3Bv1G182170

Identifier: 13.5.5.1
Parent bin: Cell cycle organisation > organellar DNA replication > single-stranded DNA (ssDNA) maintenance
